Protein ubiquitination in Saccharomyces cerevisiae

Class: Protein modification. Proteins placed by automatic annotation (unreviewed entries).

Other members. Genes: PSO4 (E9P8H9), A0A142F3P2
